Redox homeostasis > enzymatic reactive oxygen scavenging > superoxide dismutase activities > copper/zinc superoxide dismutase (CSD)
Triticum aestivum, MapMan bin assignment (PLAZA 5.0)

Identifier: 10.2.1.3
Parent bin: Redox homeostasis > enzymatic reactive oxygen scavenging > superoxide dismutase activities

Genes assigned to this bin (8):
- LOC123051671 (superoxide dismutase [Cu-Zn] 4A)
- LOC123085154 (superoxide dismutase [Cu-Zn] 2)
- LOC123092949 (superoxide dismutase [Cu-Zn] 2)
- LOC123098219 (superoxide dismutase [Cu-Zn] 2)
- LOC123154930 (superoxide dismutase [Cu-Zn], chloroplastic)
- LOC123169213 (superoxide dismutase [Cu-Zn], chloroplastic)
- LOC123187593 (superoxide dismutase [Cu-Zn] 4A)
- LOC543248 (superoxide dismutase [Cu-Zn], chloroplastic)
